Organism: Streptomyces liangshanensis. Proteins placed by automatic annotation (unreviewed entries).

Sub-pathway: 5-aminolevulinate from L-glutamyl-tRNA(Glu)
Step 1 of 2: glutamyl-tRNA reductase (EC 1.2.1.70). Genes: hemA (HA039_14335, A0A6G9GYK6)
  (S)-4-amino-5-oxopentanoate + tRNA(Glu) + NADP(+) = L-glutamyl-tRNA(Glu) + NADPH + H(+) [RHEA:12344]
Step 2 of 2: glutamate-1-semialdehyde 2,1-aminomutase (EC 5.4.3.8). Genes: hemL (HA039_14120, A0A6G9GYG2)
  (S)-4-amino-5-oxopentanoate = 5-aminolevulinate [RHEA:14265]

Sub-pathway: coproporphyrinogen-III from 5-aminolevulinate
Step 1 of 4: porphobilinogen synthase (EC 4.2.1.24). Genes: hemB (HA039_14320, A0A6G9GYQ0)
  2 5-aminolevulinate = porphobilinogen + 2 H2O + H(+) [RHEA:24064]
Step 4 of 4: uroporphyrinogen decarboxylase (EC 4.1.1.37). Genes: hemE (HA039_06980, A0A6G9GVX0)
  uroporphyrinogen III + 4 H(+) = coproporphyrinogen III + 4 CO2 [RHEA:19865]

Pathway: protoporphyrin-IX biosynthesis (porphyrin-containing compound metabolism) in Streptomyces liangshanensis.
